MapMan bin: Phytohormone action > signalling peptides > NCRP (non-cysteine-rich-peptide) category > PIP/PIPL-peptide activity > PIP/PIPL-precursor polypeptide
Species: Cucumis sativus
Database: MapMan bin assignment (MapMan store resource 536)
Identifier: 11.10.1.1.1
Parent bin: Phytohormone action > signalling peptides > NCRP (non-cysteine-rich-peptide) category > PIP/PIPL-peptide activity

Genes assigned to this bin (9):
csav3_2g026390, csav3_2g035500, csav3_2g036110, csav3_4g002680, csav3_4g002840, csav3_4g034770, csav3_5g037290, csav3_6g043590, csav3_6g043600
